L-histidine biosynthesis in Micromonospora kangleipakensis

Class: Amino-acid biosynthesis. Proteins placed by automatic annotation (unreviewed entries).

Sub-pathway: L-histidine from 5-phospho-alpha-D-ribose 1-diphosphate
Step 1 of 9: ATP phosphoribosyltransferase (EC 2.4.2.17). Genes: hisG (EV384_3305, A0A4Q8BCG4)
  1-(5-phospho-beta-D-ribosyl)-ATP + diphosphate = 5-phospho-alpha-D-ribose 1-diphosphate + ATP [RHEA:18473]
Step 2 of 9: phosphoribosyl-ATP diphosphatase (EC 3.6.1.31). Genes: hisE (EV384_3304, A0A4Q8BAL1)
  1-(5-phospho-beta-D-ribosyl)-ATP + H2O = 1-(5-phospho-beta-D-ribosyl)-5'-AMP + diphosphate + H(+) [RHEA:22828]
Step 3 of 9: phosphoribosyl-AMP cyclohydrolase (EC 3.5.4.19); phosphoribosyl-ATP diphosphatase (EC 3.6.1.31). Genes: hisI (EV384_5878, A0A4Q8BIE9)
  1-(5-phospho-beta-D-ribosyl)-5'-AMP + H2O = 1-(5-phospho-beta-D-ribosyl)-5-[(5-phospho-beta-D-ribosylamino)methylideneamino]imidazole-4-carboxamide [RHEA:20049]
  1-(5-phospho-beta-D-ribosyl)-ATP + H2O = 1-(5-phospho-beta-D-ribosyl)-5'-AMP + diphosphate + H(+) [RHEA:22828]
Step 4 of 9: 1-(5-phosphoribosyl)-5-[(5-phosphoribosylamino)methylideneamino]imidazole-4-carboxamide isomerase (EC 5.3.1.16). Genes: hisA (EV384_5898, A0A4Q8BIG7)
  1-(5-phospho-beta-D-ribosyl)-5-[(5-phospho-beta-D-ribosylamino)methylideneamino]imidazole-4-carboxamide = 5-[(5-phospho-1-deoxy-D-ribulos-1-ylimino)methylamino]-1-(5-phospho-beta-D-ribosyl)imidazole-4-carboxamide [RHEA:15469]
Step 5 of 9: imidazole glycerol-phosphate synthase (EC 4.3.2.10). Genes: hisF (EV384_5893, A0A4Q8BH87)
  5-[(5-phospho-1-deoxy-D-ribulos-1-ylimino)methylamino]-1-(5-phospho-beta-D-ribosyl)imidazole-4-carboxamide + L-glutamine = D-erythro-1-(imidazol-4-yl)glycerol 3-phosphate + 5-amino-1-(5-phospho-beta-D-ribosyl)imidazole-4-carboxamide + L-glutamate + H(+) [RHEA:24793]
Step 5 of 9: imidazole glycerol-phosphate synthase (EC 4.3.2.10); glutaminase (EC 3.5.1.2). Genes: hisH (EV384_5900, A0A4Q8BI46)
  5-[(5-phospho-1-deoxy-D-ribulos-1-ylimino)methylamino]-1-(5-phospho-beta-D-ribosyl)imidazole-4-carboxamide + L-glutamine = D-erythro-1-(imidazol-4-yl)glycerol 3-phosphate + 5-amino-1-(5-phospho-beta-D-ribosyl)imidazole-4-carboxamide + L-glutamate + H(+) [RHEA:24793]
  L-glutamine + H2O = L-glutamate + NH4(+) [RHEA:15889]
Step 6 of 9: imidazoleglycerol-phosphate dehydratase (EC 4.2.1.19). Genes: hisB (EV384_5902, A0A4Q8BGP3)
  D-erythro-1-(imidazol-4-yl)glycerol 3-phosphate = 3-(imidazol-4-yl)-2-oxopropyl phosphate + H2O [RHEA:11040]
Step 7 of 9: histidinol-phosphate transaminase (EC 2.6.1.9). Genes: hisC (EV384_5903, A0A4Q8BH95)
  L-histidinol phosphate + 2-oxoglutarate = 3-(imidazol-4-yl)-2-oxopropyl phosphate + L-glutamate [RHEA:23744]
Step 8 of 9: histidinol-phosphatase (EC 3.1.3.15). Genes: EV384_6723 (A0A4Q8BKP1)
  L-histidinol phosphate + H2O = L-histidinol + phosphate [RHEA:14465]
Step 9 of 9: histidinol dehydrogenase (EC 1.1.1.23). Genes: hisD (EV384_5904, A0A4Q8BIP6)
  L-histidinol + 2 NAD(+) + H2O = L-histidine + 2 NADH + 3 H(+) [RHEA:20641]
